# Teichoic acid biosynthesis - Collimonas pratensis
KEGG pathway cpra00552
Organism: Collimonas pratensis (Prokaryotes > Bacteria > Betaproteobacteria > Collimonas)
Projected from a reference pathway through KEGG orthologs, so not all of it need apply to this organism.
Class: Metabolism > Glycan biosynthesis and metabolism

Reactions
- di-trans,poly-cis-Undecaprenyl diphosphate => di-trans,poly-cis-Undecaprenyl phosphate. di-trans,poly-cis-Undecaprenyl diphosphate + H2O <=> di-trans,poly-cis-Undecaprenyl phosphate + Orthophosphate (R05627, EC 3.6.1.27). Catalysed by undecaprenyl-diphosphatase: uppP (CPter91_0983), uppP (CPter91_0984); undecaprenyl-diphosphatase: CPter91_3886.
- UDP-N-acetyl-alpha-D-glucosamine => UDP-2-acetamido-4-dehydro-2,6-dideoxyglucose. UDP-N-acetyl-alpha-D-glucosamine <=> UDP-2-acetamido-4-dehydro-2,6-dideoxyglucose + H2O (R10266, EC 4.2.1.135). Catalysed by UDP-N-acetylglucosamine 4,6-dehydratase: CPter91_0951.
- UDP-D-glucose + 1,2-Diacyl-sn-glycerol => beta-Glc-DAG. UDP-D-glucose + 1,2-Diacyl-sn-glycerol <=> UDP + beta-Glc-DAG (R12898, EC 2.4.1.315). Catalysed by processive 1,2-diacylglycerol beta-glucosyltransferase: CPter91_5391.
- UDP-D-glucose + beta-Glc-DAG => Glc2-DAG. UDP-D-glucose + beta-Glc-DAG <=> UDP + Glc2-DAG (R12899, EC 2.4.1.315). Catalysed by processive 1,2-diacylglycerol beta-glucosyltransferase: CPter91_5391.
